# Arginine biosynthesis - Simplicispira suum
KEGG pathway simp00220
Organism: Simplicispira suum (Prokaryotes > Bacteria > Betaproteobacteria > Simplicispira)
Derived from the reference map by orthology, which does not show that the pathway is active here.
Class: Metabolism > Amino acid metabolism

Ornithine biosynthesis, glutamate => ornithine (module M00028, complete in this genome):
1) L-Glutamate => N-Acetyl-L-glutamate. Acetyl-CoA + L-Glutamate <=> CoA + N-Acetyl-L-glutamate (R00259, EC 2.3.1.1). Catalysed by glutamate N-acetyltransferase / amino-acid N-acetyltransferase: argJ (C6571_04020); amino-acid N-acetyltransferase: C6571_00335.
2) N-Acetyl-L-glutamate => N-Acetyl-L-glutamate 5-phosphate. ATP + N-Acetyl-L-glutamate <=> ADP + N-Acetyl-L-glutamate 5-phosphate (R02649, EC 2.7.2.8). Catalysed by acetylglutamate kinase: argB (C6571_04930).
3) N-Acetyl-L-glutamate 5-phosphate => N-Acetyl-L-glutamate 5-semialdehyde. N-Acetyl-L-glutamate 5-semialdehyde + Orthophosphate + NADP+ <=> N-Acetyl-L-glutamate 5-phosphate + NADPH + H+ (R03443, EC 1.2.1.38). Catalysed by N-acetyl-gamma-glutamyl-phosphate reductase: argC (C6571_08540).
4) N-Acetyl-L-glutamate 5-semialdehyde => N-Acetylornithine. N-Acetylornithine + 2-Oxoglutarate <=> N-Acetyl-L-glutamate 5-semialdehyde + L-Glutamate (R02283, EC 2.6.1.11). Catalysed by acetylornithine/N-succinyldiaminopimelate aminotransferase: C6571_01870.
5) N-Acetylornithine <=> L-Ornithine. N-Acetylornithine + L-Glutamate <=> L-Ornithine + N-Acetyl-L-glutamate (R02282, EC 2.3.1.35). Catalysed by glutamate N-acetyltransferase / amino-acid N-acetyltransferase: argJ.

Arginine biosynthesis, ornithine => arginine (module M00844, complete in this genome):
1) Carbamoyl phosphate + L-Ornithine => L-Citrulline. Carbamoyl phosphate + L-Ornithine <=> Orthophosphate + L-Citrulline (R01398, EC 2.1.3.3). Catalysed by ornithine carbamoyltransferase: argF (C6571_01875).
2) L-Citrulline + L-Aspartate => N-(L-Arginino)succinate. ATP + L-Citrulline + L-Aspartate <=> AMP + Diphosphate + N-(L-Arginino)succinate (R01954, EC 6.3.4.5). Catalysed by argininosuccinate synthase: C6571_00855.
3) N-(L-Arginino)succinate => L-Arginine + Fumarate. N-(L-Arginino)succinate <=> Fumarate + L-Arginine (R01086, EC 4.3.2.1). Catalysed by argininosuccinate lyase: argH (C6571_11520).

Ornithine-ammonia cycle (module M00978, partly present):
1) Ammonia => L-Glutamine. ATP + L-Glutamate + Ammonia <=> ADP + Orthophosphate + L-Glutamine (R00253, EC 6.3.1.2). Catalysed by glutamine synthetase: glnA (C6571_00720).
2) L-Glutamine => Carbamoyl phosphate. 2 ATP + L-Glutamine + HCO3- + H2O <=> 2 ADP + Orthophosphate + L-Glutamate + Carbamoyl phosphate (R00575, EC 6.3.5.5). Catalysed by carbamoyl-phosphate synthase large subunit: carB (C6571_01030); carbamoyl-phosphate synthase small subunit: C6571_01040.
3) Carbamoyl phosphate => L-Citrulline. Reaction R01398 (argF), as in step 1 of module M00844.
4) L-Citrulline => N-(L-Arginino)succinate. Reaction R01954 (C6571_00855), as in step 2 of module M00844.
5) N-(L-Arginino)succinate => L-Arginine. Reaction R01086 (argH), as in step 3 of module M00844.
6) L-Arginine => CO2 + Ammonia. Reaction R13308. No gene is listed for this step.

Further reactions:
L-Arginine => L-Ornithine + Urea. L-Arginine + H2O <=> L-Ornithine + Urea (R00551, EC 3.5.3.1). Catalysed by arginase: rocF (C6571_09025).
L-Glutamate <=> Ammonia. L-Glutamate + NAD+ + H2O <=> 2-Oxoglutarate + Ammonia + NADH + H+ (R00243, EC 1.4.1.3). Catalysed by glutamate dehydrogenase (NAD(P)+): C6571_06515.
L-Glutamate <=> Ammonia. L-Glutamate + NADP+ + H2O <=> 2-Oxoglutarate + Ammonia + NADPH + H+ (R00248, EC 1.4.1.3, 1.4.1.4). Catalysed by glutamate dehydrogenase (NAD(P)+): C6571_06515; glutamate dehydrogenase (NADP+): C6571_13450.
L-Glutamine => Ammonia. L-Glutamine + H2O <=> L-Glutamate + Ammonia (R00256, EC 6.3.5.5). Catalysed by carbamoyl-phosphate synthase large subunit: carB; carbamoyl-phosphate synthase small subunit: C6571_01040.
2-Oxoglutarate => L-Glutamate. L-Alanine + 2-Oxoglutarate <=> Pyruvate + L-Glutamate (R00258, EC 2.6.1.2). Catalysed by alanine-synthesizing transaminase: C6571_12335.

Modules complete in this genome:
Ornithine biosynthesis, glutamate => ornithine (M00028)
Arginine biosynthesis, ornithine => arginine (M00844)
